Reactions with no subsystem in Pedobacter nyackensis DSM 19625
Subsystem of EMBL GEMs Pedobacter nyackensis DSM 19625, a genome-scale metabolic model of Pedobacter nyackensis DSM 19625. It holds 20 reactions and 14 genes.

1. Alcohol dehydrogenase (propanol), EC 1.1.1.202
   NAD+ + 1-Propanol <-> H+ + NADH + Propanal  (cytosol)
   Genes: WP_084290750.1

2. Arsenate reductase (thioredoxin), EC 1.20.4.4
   Arsenate + Reduced thioredoxin -> Arsenite + H2O + Oxidized thioredoxin  (cytosol)
   Genes: WP_084292051.1

3. CYSS2, EC 2.5.1.47
   O-Acetyl-L-serine + Thiosulfate -> Acetate + S-Sulfo-L-cysteine  (cytosol)
   Genes: WP_084291138.1

4. SCYSSL
   2 Reduced glutathione + S-Sulfo-L-cysteine <-> L-Cysteine + Oxidized glutathione + H+ + Sulfite  (cytosol)

5. O succinylhomoserine lyase  L cysteine
   L-Cysteine + O-Succinyl-L-homoserine -> H+ + Succinate + L Cystathionine  (cytosol)

6. Cystathionine g lyase
   H2O + L Cystathionine -> 2-Oxobutanoate + L-Cysteine + Ammonium  (cytosol)
   Genes: WP_084289238.1

7. Biomass reaction
   0.000215957 10-Formyltetrahydrofolate + 0.497466 L-Alanine + 0.000215957 S-Adenosyl-L-methionine + 0.286451 L-Arginine + 0.233442 L-Asparagine + 0.233442 L-Aspartate + 52.4155 ATP + 0.00504062 Calcium + 0.00504062 Chloride + 0.000557809 CoA + 9.68419e-05 Co2+ + 0.129292 CTP + 0.000686609 Cu2+ + 0.0886878 L-Cysteine + 0.0253397 DATP + 0.0261638 DCTP + 0.0261638 DGTP + 0.0253397 DTTP + 0.000215957 FAD + 0.00650293 Fe2+ + 0.00756142 Fe3+ + 0.254849 L-Glutamine + 0.254849 L-Glutamate + 0.59329 Glycine + 0.208303 GTP + 47.0666 H2O + 0.0917461 L-Histidine + 0.281354 L-Isoleucine + 0.189029 Potassium + 0.436303 L-Leucine + 0.332324 L-Lysine + 0.148832 L-Methionine + 0.00840103 Magnesium + 0.000215957 5,10-Methylenetetrahydrofolate + 0.000669178 Mn2+ + 9.68419e-05 Menaquinol 8 + 0.00177318 NAD+ + 0.000432883 NADP+ + 0.179414 L-Phenylalanine + 0.214074 L-Proline + 0.000215957 Pyridoxal 5'-phosphate + 0.000215957 Riboflavin + 0.208977 L-Serine + 0.004201 Sulfate + 0.000215957 5,6,7,8-Tetrahydrofolate + 0.000215957 Thiamine diphosphate + 0.245675 L-Threonine + 0.0550478 L-Tryptophan + 0.133541 L-Tyrosine + 0.0968419 Undecaprenyl-diphospho-N-acetylmuramoyl-(N-acetylglucosamine)-L-ala-D-glu-meso-2,6-diaminopimeloyl-D-ala-D-ala + 0.139553 UTP + 0.409798 L-Valine + 0.000330231 Zinc -> 52.2462 ADP + 52.2462 H+ + 52.242 Phosphate + 0.749462 Diphosphate  (cytosol)

8. Cysteine transaminase irreversible, EC 2.6.1.3
   L-Glutamate + Mercaptopyruvate -> 2-Oxoglutarate + L-Cysteine  (cytosol)

9. 3 hydroxyacyl CoA dehydratase  3 hydroxydodecanoyl CoA
   (S)-3-Hydroxydodecanoyl-CoA <-> H2O + Trans Dodec 2 enoyl CoA  (cytosol)
   Genes: WP_084288334.1

10. Glutathione peroxidase
   Oxidized glutathione + 2 H2O <-> 2 Reduced glutathione + Hydrogen peroxide  (extracellular space)
   Genes: WP_084286655.1

11. 3 hydroxyacyl CoA dehydrogenase  acetoacetyl CoA
   Acetoacetyl-CoA + H+ + NADH <-> NAD+ + S 3 Hydroxybutyryl CoA  (cytosol)
   Genes: WP_084288983.1 or WP_084290190.1

12. 3 hydroxyacyl CoA dehydratase  3 hydroxybutanoyl CoA
   S 3 Hydroxybutyryl CoA <-> Crotonoyl-CoA + H2O  (cytosol)
   Genes: WP_084288334.1

13. IMP cyclohydrolase, EC 3.5.4.10
   5-Formamido-1-(5-phospho-D-ribosyl)imidazole-4-carboxamide -> H2O + IMP  (cytosol)
   Genes: WP_084291509.1

14. Acetohydroxy acid isomeroreductase, EC 1.1.1.86
   (S)-2-Acetolactate + H+ + NADPH -> (R)-2,3-Dihydroxy-3-methylbutanoate + NADP+  (cytosol)
   Genes: WP_084289542.1

15. 3-ketoacyl-CoA thiolase, EC 2.3.1.9
   3-Oxohexanoyl-CoA + CoA -> Acetyl-CoA + Butanoyl-CoA  (cytosol)
   Genes: WP_084289244.1

16. Hydroxymethylglutaryl CoA synthase (ir), EC 2.3.3.10
   Acetoacetyl-CoA + Acetyl-CoA + H2O -> CoA + H+ + Hydroxymethylglutaryl CoA  (cytosol)

17. Nicotinate phosphoribosyltransferase
   Nicotinate D-ribonucleotide + Diphosphate <-> H+ + Nicotinate + 5-Phospho-alpha-D-ribose 1-diphosphate  (cytosol)

18. Phosphoglycerate kinase
   3-Phospho-D-glyceroyl phosphate + ADP <-> 3-Phospho-D-glycerate + ATP  (cytosol)
   Genes: WP_084290098.1

19. Phosphoglycerate mutase, EC 5.4.2.12
   3-Phospho-D-glycerate <-> D-Glycerate 2-phosphate  (cytosol)
   Genes: WP_084286645.1

20. Xylose isomerase, EC 5.3.1.5
   D-Fructose -> D-Glucose  (cytosol)
   Genes: WP_084291853.1

Genes: WP_084290750.1, WP_084292051.1, WP_084291138.1, WP_084289238.1, WP_084288334.1, WP_084286655.1, WP_084288983.1, WP_084290190.1, WP_084291509.1, WP_084289542.1, WP_084289244.1, WP_084290098.1, WP_084286645.1, WP_084291853.1